Organism: Vaccinium macrocarpon
Source: MapMan bin assignment (PLAZA 5.0)

CPN60 chaperonin heterodimer (5):
vmacro03525, vmacro10452, vmacro14414, vmacro16983, vmacro08105

Auxiliary co-chaperone (2):
vmacro09828, vmacro17102

Auxiliary co-chaperone (1):
vmacro21078

Factor (2):
vmacro12718, vmacro15801

Factor (1):
vmacro20002

Factor (1):
vmacro06861

Factor (2):
vmacro23102, vmacro20557

MapMan bin: Photosynthesis > calvin cycle > ribulose-1,5-bisphosphat carboxylase/oxygenase (RuBisCo) activity > RuBisCo assembly
Identifier: 1.2.1.2
Parent bin: Photosynthesis > calvin cycle > ribulose-1,5-bisphosphat carboxylase/oxygenase (RuBisCo) activity
Child terms with annotated genes: Photosynthesis > calvin cycle > ribulose-1,5-bisphosphat carboxylase/oxygenase (RuBisCo) activity > RuBisCo assembly > CPN60 chaperonin heterodimer (5); Photosynthesis > calvin cycle > ribulose-1,5-bisphosphat carboxylase/oxygenase (RuBisCo) activity > RuBisCo assembly > auxiliary co-chaperone (CPN20) (2); Photosynthesis > calvin cycle > ribulose-1,5-bisphosphat carboxylase/oxygenase (RuBisCo) activity > RuBisCo assembly > auxiliary co-chaperone (CPN10) (1); Photosynthesis > calvin cycle > ribulose-1,5-bisphosphat carboxylase/oxygenase (RuBisCo) activity > RuBisCo assembly > assembly factor (RbcX) (2); Photosynthesis > calvin cycle > ribulose-1,5-bisphosphat carboxylase/oxygenase (RuBisCo) activity > RuBisCo assembly > assembly factor (RAF1) (1); Photosynthesis > calvin cycle > ribulose-1,5-bisphosphat carboxylase/oxygenase (RuBisCo) activity > RuBisCo assembly > assembly factor (RAF2) (1); Photosynthesis > calvin cycle > ribulose-1,5-bisphosphat carboxylase/oxygenase (RuBisCo) activity > RuBisCo assembly > assembly factor (BSD2) (2)
